EMBL GEMs Chromobacterium violaceum ATCC 12472: Threonine and Lysine Metabolism
Organism: Chromobacterium violaceum ATCC 12472
13 reactions and 18 genes.
The model file names no subsystems; reactions are grouped by the subsystem or pathway that their identifiers have in BiGG, VMH, KEGG or MetaCyc, so a group may be only a fragment of its pathway.

1. Aspartate-semialdehyde dehydrogenase (ASAD), EC 1.2.1.11
   L-Aspartate 4-semialdehyde + NADP+ + Phosphate <-> 4-Phospho-L-aspartate + H+ + NADPH  (cytosol)
   Genes: CV_RS13565 or asd

2. Aspartate kinase (ASPK), EC 2.7.2.4
   L-Aspartate + ATP <-> 4-Phospho-L-aspartate + ADP  (cytosol)
   Genes: CV_RS04980

3. L-allo-threonine dehydrogenase (ATHRDHr), EC 1.1.1.381
   L-Allo-threonine + NADP+ <-> L-2-Amino-3-oxobutanoate + H+ + NADPH  (cytosol)
   Genes: CV_RS12540

4. Dihydrodipicolinate synthase (DHDPS)
   L-Aspartate 4-semialdehyde + Pyruvate -> 2,3-Dihydrodipicolinate + H+ + 2 H2O  (cytosol)
   Genes: dapA or CV_RS13830 or dapA

5. Dihydrodipicolinate reductase (NADPH) (DHDPRy), EC 1.3.1.26
   2,3-Dihydrodipicolinate + H+ + NADPH -> NADP+ + 2,3,4,5-Tetrahydrodipicolinate  (cytosol)
   Genes: dapB

6. Tetrahydrodipicolinate succinylase (THDPS), EC 2.3.1.117
   H2O + Succinyl-CoA + 2,3,4,5-Tetrahydrodipicolinate -> CoA + N-Succinyl-2-L-amino-6-oxoheptanedioate  (cytosol)
   Genes: dapD or CV_RS20420 or CV_RS20405

7. Succinyldiaminopimelate transaminase (SDPTA), EC 2.6.1.17
   2-Oxoglutarate + N-Succinyl-LL-2,6-diaminoheptanedioate <-> L-Glutamate + N-Succinyl-2-L-amino-6-oxoheptanedioate  (cytosol)
   Genes: dapC

8. Homoserine kinase (HSK), EC 2.7.1.39
   ATP + L-Homoserine -> ADP + H+ + O-Phospho-L-homoserine  (cytosol)
   Genes: CV_RS03795

9. Threonine synthase (THRS), EC 4.2.3.1
   H2O + O-Phospho-L-homoserine -> Phosphate + L-Threonine  (cytosol)
   Genes: thrC

10. Succinyl-diaminopimelate desuccinylase (SDPDS), EC 3.5.1.18
   H2O + N-Succinyl-LL-2,6-diaminoheptanedioate -> LL-2,6-Diaminoheptanedioate + Succinate  (cytosol)
   Genes: dapE

11. Diaminopimelate epimerase (DAPE), EC 5.1.1.7
   LL-2,6-Diaminoheptanedioate <-> Meso-2,6-Diaminoheptanedioate  (cytosol)
   Genes: dapF

12. Diaminopimelate decarboxylase (DAPDC), EC 4.1.1.20
   Meso-2,6-Diaminoheptanedioate + H+ -> CO2 + L-Lysine  (cytosol)
   Genes: lysA

13. Lysine decarboxylase (LYSDC), EC 4.1.1.18
   H+ + L-Lysine -> 1,5-Diaminopentane + CO2  (cytosol)
   Genes: CV_RS19970 or CV_RS09720

Genes: CV_RS13565, asd, CV_RS04980, CV_RS12540, lysA, dapF, dapB, dapA, CV_RS13830, CV_RS03795, CV_RS19970, CV_RS09720, dapE, dapC, dapD, CV_RS20420, CV_RS20405, thrC